# Biotin metabolism - Mucisphaera calidilacus
KEGG pathway mcad00780
Organism: Mucisphaera calidilacus (Prokaryotes > Bacteria > Planctomycetota > Mucisphaera)
Genes are placed on KEGG's reference pathway by orthology. The organism may not use every step.
Class: Metabolism > Metabolism of cofactors and vitamins

Biotin (vitamin H or vitamin B7) is the essential cofactor of biotin-dependent carboxylases, such as pyruvate carboxylase and acetyl-CoA carboxylase. Mammals cannot synthesize biotin, while in bacteria, fungi, and plants it is synthesized from pimelate thioester through different pathways. In E. coli and many organisms, pimelate thioester is derived from malonyl-ACP. The pathway starts with the methylation to malonyl-ACP methyl ester, followed by the fatty acid chain elongation cycle to form pimeloyl-ACP methyl ester, which is then demethylated to form pimeloyl-ACP. Pimeloyl-ACP is converted to biotin through the final four steps in the biotin bicyclic ring assembly, which are conserved among biotin-producing organisms. In B. subtilis, biotin is derived from pimeloyl-ACP formed by oxidative cleavage of long-chain acyl-ACPs. Some bacteria synthesize biotin from pimeloyl-CoA derived from pimelate. Biotin is covalently attached to biotin-dependent carboxylase by biotin protein ligase, also known as holocarboxylase synthase in mammals, to form an active holocarboxylase. After degradation of the biotinylated carboxylase into biocytin, it is further degraded by biotinidase to release free biotin, which is recycled in holocarboxylase synthesis. Biotin is catabolized by beta-oxidation of the valeric acid side chain or oxidation of sulfur in the heterocyclic ring.

Biotin biosynthesis, pimeloyl-ACP/CoA => biotin (module M00123, complete in this genome)
1. Pimeloyl-[acyl-carrier protein] => 8-Amino-7-oxononanoate. Pimeloyl-[acyl-carrier protein] + L-Alanine <=> 8-Amino-7-oxononanoate + Acyl-carrier protein + CO2 (R10124, EC 2.3.1.47). Catalysed by 8-amino-7-oxononanoate synthase: bioF (Pan265_12270).
2. New starting compound: Pimeloyl-CoA => 8-Amino-7-oxononanoate. Pimeloyl-CoA + L-Alanine <=> 8-Amino-7-oxononanoate + CoA + CO2 (R03210, EC 2.3.1.47). Catalysed by 8-amino-7-oxononanoate synthase: bioF.
3. 8-Amino-7-oxononanoate => 7,8-Diaminononanoate. S-Adenosyl-L-methionine + 8-Amino-7-oxononanoate <=> S-Adenosyl-4-methylthio-2-oxobutanoate + 7,8-Diaminononanoate (R03231, EC 2.6.1.62). Catalysed by adenosylmethionine---8-amino-7-oxononanoate aminotransferase: bioA (Pan265_28610).
4. 7,8-Diaminononanoate => Dethiobiotin. ATP + 7,8-Diaminononanoate + CO2 <=> ADP + Orthophosphate + Dethiobiotin (R03182, EC 6.3.3.3). Catalysed by dethiobiotin synthetase: bioD1 (Pan265_23420).
5. Dethiobiotin => Biotin. Dethiobiotin + Sulfur donor + 2 S-Adenosyl-L-methionine + 2 e- + 2 H+ <=> Biotin + 2 L-Methionine + 2 5'-Deoxyadenosine (R01078, EC 2.8.1.6). Catalysed by biotin synthase: bioB (Pan265_18360).

Pimeloyl-ACP biosynthesis, BioC-BioH pathway, malonyl-ACP => pimeloyl-ACP (module M00572, partly present)
1. Malonyl-[acyl-carrier protein] => Malonyl-[acp] methyl ester. Reaction R09543. No gene is listed for this step.
2. Malonyl-[acp] methyl ester => 3-Ketoglutaryl-[acp] methyl ester. Malonyl-[acp] methyl ester + Malonyl-[acyl-carrier protein] <=> 3-Ketoglutaryl-[acp] methyl ester + CO2 + Acyl-carrier protein (R10115, EC 2.3.1.179). Catalysed by 3-oxoacyl-[acyl-carrier-protein] synthase II: fabF_1 (Pan265_00840), fabF_2 (Pan265_00850), fabF_3 (Pan265_09460), fabF_4 (Pan265_23200).
3. 3-Ketoglutaryl-[acp] methyl ester => 3-Hydroxyglutaryl-[acp] methyl ester. 3-Ketoglutaryl-[acp] methyl ester + NADPH + H+ <=> 3-Hydroxyglutaryl-[acp] methyl ester + NADP+ (R10116, EC 1.1.1.100). Catalysed by 3-oxoacyl-[acyl-carrier protein] reductase: fabG_1 (Pan265_09480), Pan265_11310.
4. 3-Hydroxyglutaryl-[acp] methyl ester => Enoylglutaryl-[acp] methyl ester. 3-Hydroxyglutaryl-[acp] methyl ester <=> Enoylglutaryl-[acp] methyl ester + H2O (R10117, EC 4.2.1.59). Catalysed by 3-hydroxyacyl-[acyl-carrier-protein] dehydratase: fabZ_1 (Pan265_09910), fabZ_2 (Pan265_09930), fabZ_3 (Pan265_14140).
5. Enoylglutaryl-[acp] methyl ester => Glutaryl-[acp] methyl ester. Enoylglutaryl-[acp] methyl ester + NADPH + H+ <=> Glutaryl-[acp] methyl ester + NADP+ (R10118, EC 1.3.1.10). Catalysed by enoyl-[acyl-carrier protein] reductase I: fabI (Pan265_14520).
6. Glutaryl-[acp] methyl ester => 3-Ketopimeloyl-[acp] methyl ester. Glutaryl-[acp] methyl ester + Malonyl-[acyl-carrier protein] <=> 3-Ketopimeloyl-[acp] methyl ester + CO2 + Acyl-carrier protein (R10119, EC 2.3.1.179). Catalysed by 3-oxoacyl-[acyl-carrier-protein] synthase II: fabF_1, fabF_2, fabF_3, fabF_4.
7. 3-Ketopimeloyl-[acp] methyl ester => 3-Hydroxypimeloyl-[acp] methyl ester. 3-Ketopimeloyl-[acp] methyl ester + NADPH + H+ <=> 3-Hydroxypimeloyl-[acp] methyl ester + NADP+ (R10120, EC 1.1.1.100). Catalysed by 3-oxoacyl-[acyl-carrier protein] reductase: fabG_1, Pan265_11310.
8. 3-Hydroxypimeloyl-[acp] methyl ester => Enoylpimeloyl-[acp] methyl ester. 3-Hydroxypimeloyl-[acp] methyl ester <=> Enoylpimeloyl-[acp] methyl ester + H2O (R10121, EC 4.2.1.59). Catalysed by 3-hydroxyacyl-[acyl-carrier-protein] dehydratase: fabZ_1, fabZ_2, fabZ_3.
9. Enoylpimeloyl-[acp] methyl ester => Pimeloyl-[acyl-carrier protein] methyl ester. Enoylpimeloyl-[acp] methyl ester + NADPH + H+ <=> Pimeloyl-[acyl-carrier protein] methyl ester + NADP+ (R10122, EC 1.3.1.10). Catalysed by enoyl-[acyl-carrier protein] reductase I: fabI.
10. Pimeloyl-[acyl-carrier protein] methyl ester => Pimeloyl-[acyl-carrier protein]. Reaction R09725. No gene is listed for this step.

Further reactions
- 8-Amino-7-(carboxyamino)nonanoate => Dethiobiotin. 8-Amino-7-(carboxyamino)nonanoate + ATP <=> Dethiobiotin + ADP + Orthophosphate (R12934, EC 6.3.3.3). Catalysed by dethiobiotin synthetase: bioD1.
- Biotin => Biotinyl-5'-AMP. ATP + Biotin <=> Diphosphate + Biotinyl-5'-AMP (R01074, EC 6.3.4.15). Catalysed by BirA family transcriptional regulator, biotin operon repressor / biotin---[acetyl-CoA-carboxylase] ligase: birA_1 (Pan265_11450), birA_2 (Pan265_26700).
- Biotinyl-5'-AMP => Holo-[carboxylase]. Biotinyl-5'-AMP + Apo-[carboxylase] <=> AMP + Holo-[carboxylase] (R05145, EC 6.3.4.15). Catalysed by BirA family transcriptional regulator, biotin operon repressor / biotin---[acetyl-CoA-carboxylase] ligase: birA_1, birA_2.

Modules complete in this genome
- Biotin biosynthesis, pimeloyl-ACP/CoA => biotin (M00123)
